Thiamine metabolism in Megasphaera sp. BL7 & NM10 (metagenomic species pangenome msp_0197)
Subsystem of Gut microbiome atlas model msp_0197, a genome-scale metabolic model of Megasphaera sp. BL7 & NM10 (metagenomic species pangenome msp_0197). It holds 11 reactions.
The model file names no subsystems; reactions are grouped by the subsystem or pathway that their identifiers have in BiGG, VMH, KEGG or MetaCyc, so a group may be only a fragment of its pathway.

reaction | equation | compartment | EC | gene rule | PMID
ATP:4-amino-5-hydroxymethyl-2-methylpyrimidine 5-phosphotransferase | ATP + Toxopyrimidine -> ADP + 4-Amino-5-phosphomethyl-2-methylpyrimidine | cytosol | 2.7.1.49 | - | -
ATP:4-amino-2-methyl-5-phosphomethylpyrimidine phosphotransferase | ATP + 4-Amino-5-phosphomethyl-2-methylpyrimidine <-> ADP + 4-Amino-2-methyl-5-diphosphomethylpyrimidine | cytosol | 2.7.4.7 | - | -
2-Methyl-4-amino-5-hydroxymethylpyrimidine-diphosphate:4-methyl-5- | H+ + 4-Methyl-5--2-phosphoethyl-thiazole + 4-Amino-2-methyl-5-diphosphomethylpyrimidine <-> PPi + Thiamine phosphate | cytosol | 2.5.1.3 | - | -
ATP:thiamin-phosphate phosphotransferase | ATP + Thiamine phosphate <-> ADP + TPP | cytosol | 2.7.4.16 | - | -
Thiamin diphosphate phosphohydrolase | H2O + TPP -> Phosphate + H+ + Thiamine phosphate | cytosol | 3.6.1.15 | - | -
thiamin phosphatase, extracellular | H2O + Thiamine phosphate -> Phosphate + H+ + Thiamin | cytosol | 3.1.3.-, 3.1.3.2 | - | -
ATP:thiamin pyrophosphotransferase | ATP + Thiamin -> AMP + TPP | cytosol | 2.7.6.2 | - | -
ATP:thiamin pyrophosphotransferase | ATP + TPP <-> ADP + Thiamin triphosphate | cytosol | 2.7.4.15, 2.7.6.2 | - | -
Thiamin:beta 2-methyl-4-aminopyrimidine-5-methenyltransferase | Thiamin + Pyridine <-> Heteropyrithiamine + 4-Methyl-5--2-hydroxyethyl-thiazole | cytosol | 2.5.1.2 | - | -
ATP:4-methyl-5-(2-hydroxyethyl)-thiazole 2-phosphotransferase | ATP + 4-Methyl-5--2-hydroxyethyl-thiazole -> ADP + 4-Methyl-5--2-phosphoethyl-thiazole | cytosol | 2.7.1.50 | - | -
L-cysteine:[ThiI] sulfurtransferase | L-Cysteine + C15811 <-> L-Alanine + C15812 | cytosol | 2.8.1.7 | - | -